FoF1-type ATP synthase in Pseudodesulfovibrio aespoeensis Aspo-2

Genome GCF_000176915.2 (Thermodesulfobacteriota); 9 of 12 orthologous groups present.

- AtpA, FoF1-type ATP synthase, alpha subunit (COG0056; EC 7.1.2.2): DAES_RS15595 (WP_013516004.1, 502 aa)
- AtpD, FoF1-type ATP synthase, beta subunit (COG0055; EC 7.1.2.2): DAES_RS15585 (WP_013516002.1, 465 aa)
- AtpG, FoF1-type ATP synthase, gamma subunit (COG0224; EC 7.1.2.2): DAES_RS15590 (WP_013516003.1, 291 aa)
- AtpH, FoF1-type ATP synthase, delta subunit (COG0712; EC 7.1.2.2): DAES_RS15600 (WP_013516005.1, 183 aa)
- AtpC, FoF1-type ATP synthase, epsilon subunit (COG0355; EC 7.1.2.2): DAES_RS15580 (WP_013516001.1, 140 aa)
- AtpB, FoF1-type ATP synthase, membrane subunit a (COG0356; EC 7.1.2.2): DAES_RS15665 (WP_013516018.1, 240 aa)
- AtpF, FoF1-type ATP synthase, membrane subunit b or b' (COG0711; EC 7.1.2.2): DAES_RS15605 (WP_236608506.1, 187 aa), DAES_RS15610 (WP_013516007.1, 140 aa)
- AtpE, FoF1-type ATP synthase, membrane subunit c/Archaeal/vacuolar-type H+-ATPase, subunit K (COG0636; EC 7.1.2.2): DAES_RS15660 (WP_013516017.1, 102 aa)
- AtpZ, FoF1-type ATP synthase AtpZ/Atp1/AtpQ subunit, putative Ca2+/Mg2+ transporter (COG5336; EC 7.1.2.2): DAES_RS15675 (WP_013516020.1, 100 aa)
Not found in this genome: AtpI (COG3312), Atp1 (COG5756), AtpR (COG5757)
